Pathway: Biotin metabolism - Stenotrophomonas aracearum
KEGG pathway sarc00780
Organism: Stenotrophomonas aracearum (Prokaryotes > Bacteria > other Gammaproteobacteria > Stenotrophomonas)
Projected from a reference pathway through KEGG orthologs, so not all of it need apply to this organism.
Only part of this genome's gene assignments is listed here.
Class: Metabolism > Metabolism of cofactors and vitamins

Biotin (vitamin H or vitamin B7) is the essential cofactor of biotin-dependent carboxylases, such as pyruvate carboxylase and acetyl-CoA carboxylase. Mammals cannot synthesize biotin, while in bacteria, fungi, and plants it is synthesized from pimelate thioester through different pathways. In E. coli and many organisms, pimelate thioester is derived from malonyl-ACP. The pathway starts with the methylation to malonyl-ACP methyl ester, followed by the fatty acid chain elongation cycle to form pimeloyl-ACP methyl ester, which is then demethylated to form pimeloyl-ACP. Pimeloyl-ACP is converted to biotin through the final four steps in the biotin bicyclic ring assembly, which are conserved among biotin-producing organisms. In B. subtilis, biotin is derived from pimeloyl-ACP formed by oxidative cleavage of long-chain acyl-ACPs. Some bacteria synthesize biotin from pimeloyl-CoA derived from pimelate. Biotin is covalently attached to biotin-dependent carboxylase by biotin protein ligase, also known as holocarboxylase synthase in mammals, to form an active holocarboxylase. After degradation of the biotinylated carboxylase into biocytin, it is further degraded by biotinidase to release free biotin, which is recycled in holocarboxylase synthesis. Biotin is catabolized by beta-oxidation of the valeric acid side chain or oxidation of sulfur in the heterocyclic ring.

## Biotin biosynthesis, pimeloyl-ACP/CoA => biotin (module M00123, complete in this genome)
1) Pimeloyl-[acyl-carrier protein] => 8-Amino-7-oxononanoate. Pimeloyl-[acyl-carrier protein] + L-Alanine <=> 8-Amino-7-oxononanoate + Acyl-carrier protein + CO2 (R10124, EC 2.3.1.47). Catalysed by 8-amino-7-oxononanoate synthase: bioF (PDM28_18100).
2) New starting compound: Pimeloyl-CoA => 8-Amino-7-oxononanoate. Pimeloyl-CoA + L-Alanine <=> 8-Amino-7-oxononanoate + CoA + CO2 (R03210, EC 2.3.1.47). Catalysed by 8-amino-7-oxononanoate synthase: bioF.
3) 8-Amino-7-oxononanoate => 7,8-Diaminononanoate. S-Adenosyl-L-methionine + 8-Amino-7-oxononanoate <=> S-Adenosyl-4-methylthio-2-oxobutanoate + 7,8-Diaminononanoate (R03231, EC 2.6.1.62). Catalysed by adenosylmethionine---8-amino-7-oxononanoate aminotransferase: bioA (PDM28_14435).
4) 7,8-Diaminononanoate => Dethiobiotin. ATP + 7,8-Diaminononanoate + CO2 <=> ADP + Orthophosphate + Dethiobiotin (R03182, EC 6.3.3.3). Catalysed by dethiobiotin synthetase: bioD (PDM28_02725).
5) Dethiobiotin => Biotin. Dethiobiotin + Sulfur donor + 2 S-Adenosyl-L-methionine + 2 e- + 2 H+ <=> Biotin + 2 L-Methionine + 2 5'-Deoxyadenosine (R01078, EC 2.8.1.6). Catalysed by biotin synthase: bioB (PDM28_18095).

## Pimeloyl-ACP biosynthesis, BioC-BioH pathway, malonyl-ACP => pimeloyl-ACP (module M00572, partly present)
1) Malonyl-[acyl-carrier protein] => Malonyl-[acp] methyl ester. S-Adenosyl-L-methionine + Malonyl-[acyl-carrier protein] <=> S-Adenosyl-L-homocysteine + Malonyl-[acp] methyl ester (R09543, EC 2.1.1.197). Catalysed by malonyl-CoA O-methyltransferase: bioC (PDM28_18115).
2) Malonyl-[acp] methyl ester => 3-Ketoglutaryl-[acp] methyl ester. Reaction R10115.
3) 3-Ketoglutaryl-[acp] methyl ester => 3-Hydroxyglutaryl-[acp] methyl ester. 3-Ketoglutaryl-[acp] methyl ester + NADPH + H+ <=> 3-Hydroxyglutaryl-[acp] methyl ester + NADP+ (R10116, EC 1.1.1.100). Catalysed by 3-oxoacyl-[acyl-carrier protein] reductase: fabG (PDM28_04845), PDM28_18110.
4) 3-Hydroxyglutaryl-[acp] methyl ester => Enoylglutaryl-[acp] methyl ester. 3-Hydroxyglutaryl-[acp] methyl ester <=> Enoylglutaryl-[acp] methyl ester + H2O (R10117, EC 4.2.1.59). Catalysed by 3-hydroxyacyl-[acyl-carrier-protein] dehydratase: fabZ (PDM28_06370).
5) Enoylglutaryl-[acp] methyl ester => Glutaryl-[acp] methyl ester. Reaction R10118.
6) Glutaryl-[acp] methyl ester => 3-Ketopimeloyl-[acp] methyl ester. Reaction R10119.
7) 3-Ketopimeloyl-[acp] methyl ester => 3-Hydroxypimeloyl-[acp] methyl ester. 3-Ketopimeloyl-[acp] methyl ester + NADPH + H+ <=> 3-Hydroxypimeloyl-[acp] methyl ester + NADP+ (R10120, EC 1.1.1.100). Catalysed by 3-oxoacyl-[acyl-carrier protein] reductase: fabG, PDM28_18110.
8) 3-Hydroxypimeloyl-[acp] methyl ester => Enoylpimeloyl-[acp] methyl ester. 3-Hydroxypimeloyl-[acp] methyl ester <=> Enoylpimeloyl-[acp] methyl ester + H2O (R10121, EC 4.2.1.59). Catalysed by 3-hydroxyacyl-[acyl-carrier-protein] dehydratase: fabZ.
9) Enoylpimeloyl-[acp] methyl ester => Pimeloyl-[acyl-carrier protein] methyl ester. Reaction R10122.
10) Pimeloyl-[acyl-carrier protein] methyl ester => Pimeloyl-[acyl-carrier protein]. Pimeloyl-[acyl-carrier protein] methyl ester + H2O <=> Pimeloyl-[acyl-carrier protein] + Methanol (R09725, EC 3.1.1.85). Catalysed by pimeloyl-[acyl-carrier protein] methyl ester esterase: bioH (PDM28_18105).

## Further reactions
- 8-Amino-7-(carboxyamino)nonanoate => Dethiobiotin. 8-Amino-7-(carboxyamino)nonanoate + ATP <=> Dethiobiotin + ADP + Orthophosphate (R12934, EC 6.3.3.3). Catalysed by dethiobiotin synthetase: bioD.
- Biotin => Biotinyl-5'-AMP. ATP + Biotin <=> Diphosphate + Biotinyl-5'-AMP (R01074, EC 6.3.4.15). Catalysed by BirA family transcriptional regulator, biotin operon repressor / biotin---[acetyl-CoA-carboxylase] ligase: birA (PDM28_01595).
- Biotinyl-5'-AMP => Holo-[carboxylase]. Biotinyl-5'-AMP + Apo-[carboxylase] <=> AMP + Holo-[carboxylase] (R05145, EC 6.3.4.15). Catalysed by BirA family transcriptional regulator, biotin operon repressor / biotin---[acetyl-CoA-carboxylase] ligase: birA.

## Modules complete in this genome
- Biotin biosynthesis, pimeloyl-ACP/CoA => biotin (M00123)
